Biosynthesis of various plant secondary metabolites - Xanthomonas campestris pv. campestris ATCC 33913
KEGG pathway xcc00999
Organism: Xanthomonas campestris pv. campestris ATCC 33913 (Prokaryotes > Bacteria > other Gammaproteobacteria > Xanthomonas)
Genes are placed on KEGG's reference pathway by orthology. The organism may not use every step.
Class: Metabolism > Biosynthesis of other secondary metabolites

Reactions
L-Methionine => S-Adenosyl-L-methionine. Orthophosphate + Diphosphate + S-Adenosyl-L-methionine <=> ATP + L-Methionine + H2O (R00177, EC 2.5.1.6). Catalysed by S-adenosylmethionine synthetase: metK (XCC0761).
cis-beta-D-Glucosyl-2-hydroxycinnamate => cis-2-Hydroxycinnamate. cis-beta-D-Glucosyl-2-hydroxycinnamate + H2O <=> cis-2-Hydroxycinnamate + D-Glucose (R04998, EC 3.2.1.21). Catalysed by beta-glucosidase: bglX (XCC1090), bglS (XCC1404), celD (XCC1775), XCC2892, bglX (XCC3814), XCC4106.
3-Dehydroshikimate => 3,5-Dehydroshikimate. 3-Dehydroshikimate + NADP+ <=> 3,5-Dehydroshikimate + NADPH + H+ (R12885, EC 1.1.1.25). Catalysed by shikimate dehydrogenase: aroE (XCC3953).
